A KEGG organism pathway
Organism: Aphelocoma coerulescens (scrub jay) (Eukaryotes > Animals > Birds > Passeriformes)
Genes are placed on KEGG's reference pathway by orthology. The organism may not use every step.
Only part of this genome's gene assignments is listed here.

[Reaction sequence 1]
1) L-Tryptophan => L-Formylkynurenine. L-Tryptophan + Oxygen <=> L-Formylkynurenine (R00678, EC 1.13.11.11, 1.13.11.52). Catalysed by tryptophan 2,3-dioxygenase: TDO2 (138109702); indoleamine 2,3-dioxygenase: 138121828.
2) L-Formylkynurenine => L-Kynurenine. L-Formylkynurenine + H2O <=> Formate + L-Kynurenine (R01959, EC 3.5.1.9). Catalysed by arylformamidase: AFMID (138120121).
3) L-Kynurenine => 3-Hydroxy-L-kynurenine. L-Kynurenine + Oxygen + NADPH + H+ <=> 3-Hydroxy-L-kynurenine + NADP+ + H2O (R01960, EC 1.14.13.9). Catalysed by kynurenine 3-monooxygenase: KMO (138113518).
4) 3-Hydroxy-L-kynurenine => 3-Hydroxyanthranilate. 3-Hydroxy-L-kynurenine + H2O <=> 3-Hydroxyanthranilate + L-Alanine (R02668, EC 3.7.1.3). Catalysed by kynureninase: KYNU (138113219).
5) 3-Hydroxyanthranilate => 2-Amino-3-carboxymuconate semialdehyde. 3-Hydroxyanthranilate + Oxygen <=> 2-Amino-3-carboxymuconate semialdehyde (R02665, EC 1.13.11.6). Catalysed by 3-hydroxyanthranilate 3,4-dioxygenase: HAAO (138107878).
6) 2-Amino-3-carboxymuconate semialdehyde => 2-Aminomuconate semialdehyde. 2-Amino-3-carboxymuconate semialdehyde <=> 2-Aminomuconate semialdehyde + CO2 (R04323, EC 4.1.1.45). Catalysed by aminocarboxymuconate-semialdehyde decarboxylase: ACMSD (138113195).
7) 2-Aminomuconate semialdehyde => 2-Aminomuconate. 2-Aminomuconate semialdehyde + NAD+ + H2O <=> 2-Aminomuconate + H+ + NADH (R03889, EC 1.2.1.32). Catalysed by aminomuconate-semialdehyde dehydrogenase: ALDH8A1 (138108289).

[Reaction sequence 2]
1) L-Tryptophan => 5-Hydroxy-L-tryptophan. Tetrahydrobiopterin + L-Tryptophan + Oxygen <=> 5-Hydroxy-L-tryptophan + Dihydrobiopterin + H2O (R01814, EC 1.14.16.4). Catalysed by tryptophan 5-monooxygenase: TPH2 (138101369), TPH1 (138111324).
2) 5-Hydroxy-L-tryptophan => Serotonin. 5-Hydroxy-L-tryptophan <=> Serotonin + CO2 (R02701, EC 4.1.1.28). Catalysed by aromatic-L-amino-acid/L-tryptophan decarboxylase: DDC (138104858).
3) Serotonin => N-Acetylserotonin. Acetyl-CoA + Serotonin <=> CoA + N-Acetylserotonin (R02911, EC 2.3.1.87). Catalysed by arylalkylamine N-acetyltransferase: AANAT (138120248).
4) N-Acetylserotonin => Melatonin. S-Adenosyl-L-methionine + N-Acetylserotonin <=> S-Adenosyl-L-homocysteine + Melatonin (R03130, EC 2.1.1.4). Catalysed by acetylserotonin O-methyltransferase: ASMT (138106447).

[Further reactions]
  L-Tryptophan => Tryptamine. L-Tryptophan <=> Tryptamine + CO2 (R00685, EC 4.1.1.105, 4.1.1.28). Catalysed by aromatic-L-amino-acid/L-tryptophan decarboxylase: DDC.
  3-Hydroxyanthranilate => Cinnavalininate. 2 3-Hydroxyanthranilate + 4 Oxygen <=> Cinnavalininate + 2 Superoxide + 2 Hydrogen peroxide + 2 H+ (R02670, EC 1.11.1.6). Catalysed by catalase: CAT (138111134).
  Indole-3-acetaldehyde => Indole-3-acetate. Indole-3-acetaldehyde + NAD+ + H2O <=> Indole-3-acetate + NADH + H+ (R02678, EC 1.2.1.3). Catalysed by aldehyde dehydrogenase (NAD+): ALDH16A1 (138101488), ALDH2 (138119144), 138120429, 138120747; aldehyde dehydrogenase family 9 member A1: ALDH9A1 (138114369); aldehyde dehydrogenase family 7 member A1: ALDH7A1 (138102976).
  L-Tryptophan => Indolepyruvate. L-Tryptophan + H2O + Oxygen <=> Indolepyruvate + Ammonia + Hydrogen peroxide (R00677, EC 1.4.3.2). Catalysed by L-amino-acid oxidase: IL4I1 (138100749).
  L-Formylkynurenine => Formylanthranilate. L-Formylkynurenine + H2O <=> Formylanthranilate + L-Alanine (R03936, EC 3.7.1.3). Catalysed by kynureninase: KYNU.
  Formylanthranilate => Anthranilate. Formylanthranilate + H2O <=> Formate + Anthranilate (R00988, EC 3.5.1.9). Catalysed by arylformamidase: AFMID.
  L-Kynurenine => Anthranilate. L-Kynurenine + H2O <=> Anthranilate + L-Alanine (R00987, EC 3.7.1.3). Catalysed by kynureninase: KYNU.
  L-Kynurenine => 4-(2-Aminophenyl)-2,4-dioxobutanoate. L-Kynurenine + 2-Oxoglutarate <=> 4-(2-Aminophenyl)-2,4-dioxobutanoate + L-Glutamate (R01956, EC 2.6.1.7). Catalysed by kynurenine---oxoglutarate transaminase / cysteine-S-conjugate beta-lyase / glutamine---phenylpyruvate transaminase: KYAT3 (138113942), KYAT1 (138119828); kynurenine/2-aminoadipate aminotransferase: AADAT (138109745).
  3-Hydroxy-L-kynurenine => 4-(2-Amino-3-hydroxyphenyl)-2,4-dioxobutanoate. 3-Hydroxy-L-kynurenine + 2-Oxoglutarate <=> 4-(2-Amino-3-hydroxyphenyl)-2,4-dioxobutanoate + L-Glutamate (R04171, EC 2.6.1.7). Catalysed by kynurenine---oxoglutarate transaminase / cysteine-S-conjugate beta-lyase / glutamine---phenylpyruvate transaminase: KYAT3, KYAT1; kynurenine/2-aminoadipate aminotransferase: AADAT.
  3-Hydroxykynurenamine => 4,8-Dihydroxyquinoline. 3-Hydroxykynurenamine + Oxygen <=> 4,8-Dihydroxyquinoline + Ammonia + Hydrogen peroxide (R04907, EC 1.4.3.4). Catalysed by monoamine oxidase: MAOB (138115790), 138115947.
  2-Oxoadipate => Glutaryl-CoA. 2-Oxoadipate + CoA + NAD+ <=> Glutaryl-CoA + CO2 + NADH + H+ (R01933, EC 1.2.1.-). Catalysed by dihydrolipoyl dehydrogenase: DLD (138098404); 2-oxoglutarate dehydrogenase E2 component (dihydrolipoamide succinyltransferase): DLST (138111696); 2-oxoadipate dehydrogenase E1 component: DHTKD1 (138121369).
  Glutaryl-CoA => Crotonoyl-CoA. Glutaryl-CoA + Electron-transferring flavoprotein <=> Crotonoyl-CoA + Reduced electron-transferring flavoprotein + CO2 (R02488, EC 1.3.8.6). Catalysed by glutaryl-CoA dehydrogenase: GCDH (138100196).
  Crotonoyl-CoA => (S)-3-Hydroxybutanoyl-CoA. (S)-3-Hydroxybutanoyl-CoA <=> Crotonoyl-CoA + H2O (R03026, EC 4.2.1.17). Catalysed by enoyl-CoA hydratase: ECHS1 (138112179); enoyl-CoA hydratase / 3-hydroxyacyl-CoA dehydrogenase / 3,2-trans-enoyl-CoA isomerase: EHHADH (138114541); enoyl-CoA hydratase / long-chain 3-hydroxyacyl-CoA dehydrogenase: HADHA (138108801).
  (S)-3-Hydroxybutanoyl-CoA => Acetoacetyl-CoA. (S)-3-Hydroxybutanoyl-CoA + NAD+ <=> Acetoacetyl-CoA + NADH + H+ (R01975, EC 1.1.1.35). Catalysed by 3-hydroxyacyl-CoA dehydrogenase: HADH (138109614); enoyl-CoA hydratase / 3-hydroxyacyl-CoA dehydrogenase / 3,2-trans-enoyl-CoA isomerase: EHHADH.
  Acetoacetyl-CoA => Acetyl-CoA. 2 Acetyl-CoA <=> CoA + Acetoacetyl-CoA (R00238, EC 2.3.1.9). Catalysed by acetyl-CoA C-acetyltransferase: ACAT2 (138108279), ACAT1 (138109947).
  5-Hydroxy-L-tryptophan => 5-Hydroxy-N-formylkynurenine. 5-Hydroxy-L-tryptophan + Oxygen <=> 5-Hydroxy-N-formylkynurenine (R02702, EC 1.13.11.52). Catalysed by indoleamine 2,3-dioxygenase: 138121828.
  5-Hydroxy-N-formylkynurenine => 5-Hydroxykynurenine. 5-Hydroxy-N-formylkynurenine + H2O <=> 5-Hydroxykynurenine + Formate (R04911, EC 3.5.1.9). Catalysed by arylformamidase: AFMID.
  5-Hydroxykynurenine => 5-Hydroxykynurenamine. 5-Hydroxykynurenamine + CO2 <=> 5-Hydroxykynurenine (R04909, EC 4.1.1.28). Catalysed by aromatic-L-amino-acid/L-tryptophan decarboxylase: DDC.
  5-Hydroxykynurenamine => 4,6-Dihydroxyquinoline. 5-Hydroxykynurenamine + H2O + Oxygen <=> 4,6-Dihydroxyquinoline + Ammonia + Hydrogen peroxide + H2O (R04908, EC 1.4.3.4). Catalysed by monoamine oxidase: MAOB, 138115947.
  Serotonin => 5-Hydroxyindoleacetaldehyde. Serotonin + H2O + Oxygen <=> 5-Hydroxyindoleacetaldehyde + Ammonia + Hydrogen peroxide (R02908, EC 1.4.3.4). Catalysed by monoamine oxidase: MAOB, 138115947.
  5-Hydroxyindoleacetaldehyde => 5-Hydroxyindoleacetate. 5-Hydroxyindoleacetaldehyde + NAD+ + H2O <=> 5-Hydroxyindoleacetate + H+ + NADH (R04903, EC 1.2.1.3). Catalysed by aldehyde dehydrogenase (NAD+): ALDH16A1, ALDH2, 138120429, 138120747; aldehyde dehydrogenase family 9 member A1: ALDH9A1; aldehyde dehydrogenase family 7 member A1: ALDH7A1.
  5-Hydroxyindoleacetate => 5-Methoxyindoleacetate. S-Adenosyl-L-methionine + 5-Hydroxyindoleacetate <=> S-Adenosyl-L-homocysteine + 5-Methoxyindoleacetate (R04905, EC 2.1.1.4). Catalysed by acetylserotonin O-methyltransferase: ASMT.
  5-Hydroxyindoleacetaldehyde => 5-Hydroxyindoleacetate. 5-Hydroxyindoleacetaldehyde + Oxygen + H2O <=> 5-Hydroxyindoleacetate + Hydrogen peroxide (R04904, EC 1.2.3.1). Catalysed by aldehyde oxidase: AOX1 (138113612).
  Serotonin => Formyl-5-hydroxykynurenamine. Serotonin + Oxygen <=> Formyl-5-hydroxykynurenamine (R02909, EC 1.13.11.52). Catalysed by indoleamine 2,3-dioxygenase: 138121828.
  Melatonin => Formyl-N-acetyl-5-methoxykynurenamine. Melatonin + Oxygen <=> Formyl-N-acetyl-5-methoxykynurenamine (R03628, EC 1.13.11.52). Catalysed by indoleamine 2,3-dioxygenase: 138121828.
  Melatonin => 6-Hydroxymelatonin. Melatonin + [Reduced NADPH---hemoprotein reductase] + Oxygen <=> 6-Hydroxymelatonin + [Oxidized NADPH---hemoprotein reductase] + H2O (R03629, EC 1.14.14.1). Catalysed by cytochrome P450 family 1 subfamily B1: CYP1B1 (138108008).
  Tryptamine => Indole-3-acetaldehyde. Tryptamine + H2O + Oxygen <=> Indole-3-acetaldehyde + Ammonia + Hydrogen peroxide (R02173, EC 1.4.3.22, 1.4.3.4). Catalysed by monoamine oxidase: MAOB, 138115947; diamine oxidase: AOC1 (138106104).

Name of this pathway: Tryptophan metabolism - Aphelocoma coerulescens (scrub jay)
KEGG pathway acoe00380
Class: Metabolism > Amino acid metabolism

[Modules complete in this genome]
  Melatonin biosynthesis, animals, tryptophan => serotonin => melatonin (M00037)
  Tryptophan metabolism, tryptophan => kynurenine => 2-aminomuconate (M00038)
  NAD biosynthesis, tryptophan => quinolinate => NAD (M00912)
